UDP-alpha-D-xylose biosynthesis in Desulfomicrobium orale DSM 12838

Class: Nucleotide-sugar biosynthesis. Proteins placed by automatic annotation (unreviewed entries).

Other members. Genes: AXF15_00555 (A0A0X8JNN5)
